EMBL GEMs Rheinheimera salexigens KH87: Transport, Outer Membrane
Organism: Rheinheimera salexigens KH87
29 reactions and 16 genes.
The model file names no subsystems; reactions are grouped by the subsystem or pathway that their identifiers have in BiGG, VMH, KEGG or MetaCyc, so a group may be only a fragment of its pathway.

1. 3-methylbutanoic acid transport via diffusion (extracellular to periplasm) (3MBtex)
   3-Methylbutanoic acid [extracellular space] <=> 3-Methylbutanoic acid [periplasm]
   Genes: WP_070050085.1 or WP_070050472.1

2. 3OXOADPt LPAREN ex RPAREN (3OXOADPt_ex)
   3-Oxoadipate [extracellular space] <=> 3-Oxoadipate [periplasm]

3. Butanol transport via diffusion (extracellular to periplasm) (BTOHtex)
   Butanol [extracellular space] <=> Butanol [periplasm]
   Genes: WP_070050085.1 or WP_070050472.1

4. Catechol transport via diffusion  extracellular to periplasm (CATECHOLtex)
   Catechol [extracellular space] <=> Catechol [periplasm]

5. Chloramphenicol transport via TolC system (CMtpp)
   Chloramphenicol [periplasm] + H+ [periplasm] => H+ [cytosol] + Chloramphenicol [extracellular space]
   Genes: (WP_070048225.1 and WP_070050400.1 and WP_070050598.1) or (WP_070048891.1 and WP_070049470.1 and WP_070050400.1) or (WP_070048891.1 and WP_070050400.1 and WP_070050598.1)

6. Fatty acid (dodecanoate) transport via facilitated irreversible diffusion (extracellular to periplasm) (DDCAtexi)
   Dodecanoate (n-C12:0) [extracellular space] => Dodecanoate (n-C12:0) [periplasm]
   Genes: WP_070049471.1

7. Doxorubicin transport via TolC system (DOXRBCNtpp)
   Doxorubicin [periplasm] + H+ [periplasm] => H+ [cytosol] + Doxorubicin [extracellular space]
   Genes: (WP_070048225.1 and WP_070050400.1 and WP_070050598.1) or (WP_070048891.1 and WP_070049470.1 and WP_070050400.1) or (WP_070048891.1 and WP_070050400.1 and WP_070050598.1)

8. Fe-enterobactin transport via ton system (extracellular) (FEENTERtonex)
   Fe-enterobactin [extracellular space] + H+ [periplasm] => H+ [cytosol] + Fe-enterobactin [periplasm]
   Genes: (WP_070047740.1 and WP_070049203.1 and WP_070049985.1 and WP_070049986.1) or (WP_070049203.1 and WP_070049444.1 and WP_070049985.1 and WP_070049986.1) or (WP_070049444.1 and WP_070049985.1 and WP_070049986.1 and WP_083256550.1)

9. Ferrioxamine E fe transport via diffusion extracellular to periplasm (FEROXEFEtex)
   Ferrioxamine-E-fe [extracellular space] <=> Ferrioxamine-E-fe [periplasm]

10. Fusidic acid transport via TolC system (FUSAtpp)
   Fusidic acid [periplasm] + H+ [periplasm] => H+ [cytosol] + Fusidic acid [extracellular space]
   Genes: (WP_070048225.1 and WP_070050400.1 and WP_070050598.1) or (WP_070048891.1 and WP_070049470.1 and WP_070050400.1) or (WP_070048891.1 and WP_070050400.1 and WP_070050598.1)

11. Guanine transport via diffusion (extracellular to periplasm) (GUAtex)
   Guanine [extracellular space] <=> Guanine [periplasm]
   Genes: WP_070050085.1 or WP_070050472.1

12. Hexadecanoate transport via facilitated irreversible diffusion (extracellular to periplasm) (HDCAtexi)
   Hexadecanoate (n-C16:0) [extracellular space] => Hexadecanoate (n-C16:0) [periplasm]
   Genes: WP_070049471.1

13. Hexadecenoate transport via facilitated irreversible diffusion (extracellular to periplasm) (HDCEAtexi)
   Hexadecenoate (n-C16:1) [extracellular space] => Hexadecenoate (n-C16:1) [periplasm]
   Genes: WP_070049471.1

14. 4-hydroxyphenylacetate transport via diffusion (extracellular to periplasm) (HPAtex)
   4-Hydroxyphenylacetate [extracellular space] <=> 4-Hydroxyphenylacetate [periplasm]

15. Isobutyrate transport via diffusion (extracellular to periplasm) (IBTtex)
   Isobutyrate [extracellular space] <=> Isobutyrate [periplasm]
   Genes: WP_070050085.1 or WP_070050472.1

16. KDO(2)-lipid IV A transport via vector (periplasm to extracellular) (K2L4Atex)
   KDO(2)-lipid IV(A) [periplasm] => KDO(2)-lipid IV(A) [extracellular space]

17. Minocycline transport via TolC system (MINCYCtpp)
   H+ [periplasm] + Minocycline [periplasm] => H+ [cytosol] + Minocycline [extracellular space]
   Genes: (WP_070048225.1 and WP_070050400.1 and WP_070050598.1) or (WP_070048891.1 and WP_070049470.1 and WP_070050400.1) or (WP_070048891.1 and WP_070050400.1 and WP_070050598.1)

18. Octadecanoate transport via facilitated irreversible diffusion (extracellular to periplasm) (OCDCAtexi)
   Octadecanoate (n-C18:0) [extracellular space] => Octadecanoate (n-C18:0) [periplasm]
   Genes: WP_070049471.1

19. Octadecenoate (n-C18:1) transport via facilitated irreversible diffusion (extracellular to periplasm) (OCDCEAtexi)
   Octadecenoate (n-C18:1) [extracellular space] => Octadecenoate (n-C18:1) [periplasm]
   Genes: WP_070049471.1

20. Oxalate:Formate antiporter (extracellular to periplasm) (OXFOtex)
   Oxalate [extracellular space] <=> Oxalate [periplasm]
   Genes: WP_070050085.1 or WP_070050472.1

21. Salmochelin S4 Fe III transport via ton system extracellular (SALCHS4FEtonex)
   H+ [periplasm] + Salmochelin-S4-Fe-III [extracellular space] => H+ [cytosol] + Salmochelin-S4-Fe-III [periplasm]
   Genes: (WP_070047740.1 and WP_070048507.1 and WP_070049985.1 and WP_070049986.1) or (WP_070047740.1 and WP_070049203.1 and WP_070049985.1 and WP_070049986.1) or (WP_070047740.1 and WP_070049985.1 and WP_070049986.1 and WP_070050112.1) or (WP_070048507.1 and WP_070049444.1 and WP_070049985.1 and WP_070049986.1) or (WP_070049203.1 and WP_070049444.1 and WP_070049985.1 and WP_070049986.1) or (WP_070049444.1 and WP_070049985.1 and WP_070049986.1 and WP_070050112.1) or (WP_070049444.1 and WP_070049985.1 and WP_070049986.1 and WP_083256550.1)

22. Toluene  outer membrane porin transport (TOLtex)
   Toluene [extracellular space] <=> Toluene [periplasm]
   Genes: WP_070050085.1 or WP_070050472.1

23. Tetradecanoate transport via facilitated irreversible diffusion (extracellular to periplasm) (TTDCAtexi)
   Tetradecanoate (n-C14:0) [extracellular space] => Tetradecanoate (n-C14:0) [periplasm]
   Genes: WP_070049471.1

24. Tetradecenoate transport via facilitated irreversible diffusion (extracellular to periplasm) (TTDCEAtexi)
   Tetradecenoate (n-C14:1) [extracellular space] => Tetradecenoate (n-C14:1) [periplasm]
   Genes: WP_070049471.1

25. Tetracycline transport via TolC system (TTRCYCtpp)
   H+ [periplasm] + Tetracycline [periplasm] => H+ [cytosol] + Tetracycline [extracellular space]
   Genes: (WP_070048225.1 and WP_070050400.1 and WP_070050598.1) or (WP_070048891.1 and WP_070049470.1 and WP_070050400.1) or (WP_070048891.1 and WP_070050400.1 and WP_070050598.1)

26. Novobiocin transport via diffusion (extracellular to periplasm) (NOVBCNtex)
   Novobiocin [extracellular space] <=> Novobiocin [periplasm]
   Genes: none (spontaneous)

27. Novobiocin transport via TolC system (NOVBCNtpp)
   H+ [periplasm] + Novobiocin [periplasm] => H+ [cytosol] + Novobiocin [extracellular space]
   Genes: (WP_070048225.1 and WP_070050400.1 and WP_070050598.1) or (WP_070048891.1 and WP_070049470.1 and WP_070050400.1) or (WP_070048891.1 and WP_070050400.1 and WP_070050598.1)

28. Rifampin transport via diffusion (extracellular to periplasm) (RFAMPtex)
   Rifampin [extracellular space] <=> Rifampin [periplasm]
   Genes: none (spontaneous)

29. Rifampin transport via TolC system (RFAMPtpp)
   H+ [periplasm] + Rifampin [periplasm] => H+ [cytosol] + Rifampin [extracellular space]
   Genes: (WP_070048225.1 and WP_070050400.1 and WP_070050598.1) or (WP_070048891.1 and WP_070049470.1 and WP_070050400.1) or (WP_070048891.1 and WP_070050400.1 and WP_070050598.1)

Genes: WP_070050085.1, WP_070050472.1, WP_070048225.1, WP_070050400.1, WP_070050598.1, WP_070048891.1, WP_070049470.1, WP_070049471.1, WP_070047740.1, WP_070049203.1, WP_070049985.1, WP_070049986.1, WP_070049444.1, WP_083256550.1, WP_070048507.1, WP_070050112.1